Organism: Leptinotarsa decemlineata. Proteins placed by automatic annotation (unreviewed entries).

Sub-pathway: L-glutamate 5-semialdehyde from L-glutamate
Step 2 of 2: glutamate-5-semialdehyde dehydrogenase (EC 1.2.1.41); glutamate 5-kinase (EC 2.7.2.11). Genes: P5CS (A0A0C5LC29)
  L-glutamate 5-semialdehyde + phosphate + NADP(+) = L-glutamyl 5-phosphate + NADPH + H(+) [RHEA:19541]
  L-glutamate + ATP = L-glutamyl 5-phosphate + ADP [RHEA:14877]

Sub-pathway: L-proline from L-glutamate 5-semialdehyde
Step 1 of 1: pyrroline-5-carboxylate reductase (EC 1.5.1.2). Genes: P5CR (G9FQ76)
  L-proline + NADP(+) = (S)-1-pyrroline-5-carboxylate + NADPH + 2 H(+) [RHEA:14109]
  L-proline + NAD(+) = (S)-1-pyrroline-5-carboxylate + NADH + 2 H(+) [RHEA:14105]

Pathway: L-proline biosynthesis (amino-acid biosynthesis) in Leptinotarsa decemlineata.
